Organism: Dictyostelium discoideum

Inferred computationally, by protein orthology, from the curated human pathway; names of forms and residue numbers follow that pathway's proteins.

Steps, following the curated links (steps without a link are placed after those that make their inputs):

Step 1: PYGM b dimer:AMP complex => PYGM dimer, b form + 2 AMP
Inputs: PYGM b dimer:AMP
Outputs: PYGM dimer, b form + 2 AMP
Compartment: cytosol
Where:
  PYGM b dimer:AMP = complex of 2 Homologues of PXLP-PYGM, 2 AMP
  Homologues of PXLP-PYGM = any of glpD(2-842) {N6-pyridoxal phosphate-L-lysine at 681}, PXLP-PYGM (glpV)
  PXLP-PYGM (glpV): with N6-pyridoxal phosphate-L-lysine at 681
  PYGM dimer, b form = complex of 2 Homologues of PXLP-PYGM
PMID: 10949035
Next: step 2

Step 2: PYGM dimer, b form + 2 AMP => PYGM b dimer:AMP complex
Inputs: PYGM dimer, b form + 2 AMP
Outputs: PYGM b dimer:AMP
Compartment: cytosol
Catalyst: PYGM dimer, b form, AMP binding
Negative regulators: G6P | ATP
Where:
  G6P = alpha-D-glucose 6-phosphate(2-)
PMID: 10949035

Step 3: AKR1E2 reduces 1,5-aF to 1,5-aG
Inputs: NADPH + 1,5-aF + H+
Outputs: 1,5-aG + NADP+
Compartment: cytosol
Catalyst: Homologues of AKR1E2, 1,5-anhydro-D-fructose reductase activity (EC 1.1.1.263)
Where:
  1,5-aF = 1,5-anhydro-D-fructose
  1,5-aG = 1,5-anhydro-D-glucitol
  Homologues of AKR1E2 = any of AKR1E2 (alrB), AKR1E2 (DDB_G0268562), AKR1E2 (alrC), AKR1E2 (alrA)
PMID: 18323634, 12604216, 9022716, 35534727, 9504428, 1514606, 15118078

Step 4: PGM1:Mg2+ isomerises G1P to G6P
Inputs: G1P
Outputs: G6P
Compartment: cytosol
Catalyst: PGM1:Mg2+, phosphoglucomutase activity (EC 5.4.2.2)
Where:
  G1P = alpha-D-glucose 1-phosphate(2-)
  PGM1:Mg2+ = complex of PGM1 (pgmA), Mg2+
PMID: 7902568, 4829444
Follows, from another pathway: GADPH tetramer dehydrogenates GA3P

Genes (7): DDB_G0268562, alrA, alrB, alrC, glpD, glpV, pgmA

These steps make up the pathway: Glycogen breakdown (glycogenolysis)
Reactome R-DDI-70221; GO: glycogen catabolic process (GO:0005980)

Part of: Glycogen metabolism

PMID: 9022716, 4320262, 183599